Flavobacterium psychrophilum P7-7B/10

Carbohydrate-active enzymes of this genome, by CAZy family (locus or protein name [GenBank protein]).
Taxonomy ID: 96345
Lineage: cellular organisms; Bacteria; Pseudomonadati; FCB group; Bacteroidota/Chlorobiota group; Bacteroidota; Flavobacteriia; Flavobacteriales; Flavobacteriaceae; Flavobacterium
Glycoside Hydrolases (GH) in 9 proteins; GlycosylTransferases (GT) in 52 proteins; Carbohydrate Esterases (CE) in 4 proteins; Carbohydrate-Binding Modules (CBM) in 6 proteins

GH3
  H0N59_04230 [QRE43282.1]
GH5
  H0N59_05350 [QRE43479.1]
GH13
  H0N59_01590 [QRE42798.1]
GH23
  H0N59_08035 [QRE41703.1]
GH23+CBM50+CBM50+CBM50+CBM50
  H0N59_00155 [QRE42536.1]
GH25
  H0N59_10165 [QRE42092.1]
GH73
  H0N59_07480 [QRE41598.1]
GH73+CBM50
  H0N59_10000 [QRE42060.1]
GH171
  H0N59_10935 [QRE42229.1]
GT2
  H0N59_10280 [QRE42111.1]
  H0N59_06145 [QRE41343.1]
  H0N59_06185 [QRE41351.1]
  H0N59_12375 [QRE42493.1]
  H0N59_10820 [QRE42213.1]
  H0N59_07120 [QRE41529.1]
  H0N59_10275 [QRE42110.1]
  H0N59_01820 [QRE42841.1]
  H0N59_00860 [QRE42664.1]
  H0N59_04770 [QRE43368.1]
  H0N59_10295 [QRE42114.1]
  H0N59_05365 [QRE43482.1]
  H0N59_06165 [QRE41347.1]
  H0N59_11250 [QRE43699.1]
  H0N59_01095 [QRE42711.1]
  H0N59_10230 [QRE42102.1]
  H0N59_06135 [QRE41341.1]
  H0N59_07265 [QRE41556.1]
  H0N59_03375 [QRE43120.1]
  H0N59_10225 [QRE42101.1]
  H0N59_10825 [QRE42214.1]
  H0N59_10400 [QRE42133.1]
  H0N59_07270 [QRE41557.1]
GT4
  H0N59_10210 [QRE42098.1]
  H0N59_06130 [QRE41340.1]
  H0N59_10235 [QRE42103.1]
  H0N59_07950 [QRE41687.1]
  H0N59_10375 [QRE42128.1]
  H0N59_07280 [QRE41559.1]
  H0N59_10285 [QRE42112.1]
  H0N59_06170 [QRE41348.1]
  H0N59_04250 (BshA) [QRE43285.1]
  H0N59_10205 [QRE42097.1]
GT5
  H0N59_00595 (fragment) [QRE42618.1]
GT9
  H0N59_12340 [QRE43713.1]
GT19
  H0N59_11620 (LpxB) [QRE42358.1]
GT28
  H0N59_08250 (MurG) [QRE41743.1]
GT30
  H0N59_09345 [QRE41939.1]
GT51
  H0N59_11720 (MtgA) [QRE42373.1]
  H0N59_00185 [QRE42541.1]
  H0N59_00550 [QRE42609.1]
  H0N59_11135 (PbpC) [QRE42268.1]
GT119
  H0N59_12090 [QRE42443.1]
  H0N59_08255 [QRE41744.1]
GTnc
  H0N59_04155 (fragment) [QRE43638.1]
  H0N59_09540 [QRE41975.1]
  H0N59_10300 [QRE42115.1]
  H0N59_10265 [QRE42108.1]
  H0N59_05345 [QRE43478.1]
  H0N59_07285 [QRE41560.1]
  H0N59_02405 [QRE42949.1]
  H0N59_06960 [QRE41499.1]
CE4
  H0N59_11280 [QRE42293.1]
  H0N59_01530 [QRE42790.1]
CE11
  H0N59_05160 [QRE43443.1]
CE14
  H0N59_03720 (Bshb1) [QRE43184.1]
CBM50
  H0N59_10725 (LysM) [QRE42196.1]
CBM50+CBM50+CBM50
  H0N59_07435 [QRE41589.1]
  H0N59_10065 [QRE42072.1]
CBM50+CBM50+CBM50+CBM50
  H0N59_07440 [QRE41590.1]